A KEGG organism pathway
Organism: Yersinia aleksiciae (Prokaryotes > Bacteria > Enterobacteria > Yersinia)
Projected from a reference pathway through KEGG orthologs, so not all of it need apply to this organism.

## Interactions and regulation (reference wiring, genes placed by orthology)
  Orthophosphate is linked to phoR (relation type not given).
  phoR activates ACZ76_13800 [phoB] by phosphorylation.
  Nitrate/Nitrite is linked to ACZ76_17650 [narX] (relation type not given).
  ACZ76_17650 [narX] activates ACZ76_05695 [narL] by phosphorylation.
  ACZ76_05695 [narL] represses expression of ACZ76_11065 [frdA], ACZ76_11060 [frdB], ACZ76_11055 [frdC] and ACZ76_11050 [frdD].
  Magnesium cation is linked to ACZ76_17410 [phoQ] (relation type not given).
  ACZ76_17410 [phoQ] activates ACZ76_17415 [phoP] by phosphorylation.
  Polymyxin B is linked to ACZ76_17410 [phoQ] (relation type not given).
  Potassium cation is linked to envZ (relation type not given).
  envZ activates ompR by phosphorylation.
  ompR induces expression of ACZ76_15770 [ompC] and ACZ76_16620 [ompF].
  D-Glucose 6-phosphate is linked to ACZ76_09380 [uhpC]/ACZ76_01375 [uhpC] (relation type not given).
  ACZ76_09380 [uhpC]/ACZ76_01375 [uhpC] activates ACZ76_09375 [uhpB].
  ACZ76_09375 [uhpB] activates ACZ76_09370 [uhpA] by phosphorylation.
  L-Fucose is linked to ACZ76_01370 [fusK] (relation type not given).
  ACZ76_01370 [fusK] activates ACZ76_01365 [fusR] by phosphorylation.
  cpxA activates ACZ76_09615 [cpxR] by phosphorylation.
  ACZ76_09615 [cpxR] induces expression of ACZ76_12825 [degP] and ACZ76_06420 [mzrA].
  ACZ76_06420 [mzrA] activates envZ.
  ACZ76_05085 [creC] activates ACZ76_05090 [creB] by phosphorylation.
  D-Glucose is linked to the complex of ACZ76_15740 [rcsC] + rcsF (relation type not given).
  The complex of ACZ76_15740 [rcsC] + rcsF activates ACZ76_15750 [rcsD] by phosphorylation.
  ACZ76_15750 [rcsD] activates ACZ76_15745 [rcsB]/ACZ76_17855 [rcsB] by phosphorylation.
  ACZ76_13350 [csrA] induces expression of ACZ76_12830 [barA].
  ACZ76_12830 [barA] activates sirA by phosphorylation.
  Fe3+ is linked to ACZ76_11405 [basS] (relation type not given).
  ACZ76_11405 [basS] activates ACZ76_11410 [basR] by phosphorylation.
  ACZ76_03595 [baeS] activates ACZ76_03600 [baeR] by phosphorylation.
  ACZ76_03600 [baeR] induces expression of ACZ76_03590 [mdtD] and ACZ76_03370 [acrD].
  ACZ76_03600 [baeR] represses expression of ACZ76_03570 [mdtA], ACZ76_03575 [mdtB] and ACZ76_03580 [mdtC].
  ACZ76_01400 [fimZ] induces expression of ACZ76_08830 [ampC].
  Potassium cation activates ACZ76_15135 [kdpD].
  ACZ76_15135 [kdpD] activates ACZ76_15130 [kdpE] by phosphorylation.
  ACZ76_15130 [kdpE] induces expression of ACZ76_15150 [kdpA], ACZ76_15145 [kdpB], ACZ76_15140 [kdpC] and kdpF.
  Ubiquinone/Menaquinone/2-Demethylmenaquinone inhibits ACZ76_06545 [arcB].
  ACZ76_06545 [arcB] activates ACZ76_12140 [arcA] by phosphorylation.
  ACZ76_04660 [glnD] activates ACZ76_03890 [glnB].
  ACZ76_03890 [glnB] activates glnL.
  glnL activates glnG by phosphorylation.
  glnG induces expression of glnA.
  Nitrogen is linked to glnL (relation type not given).
  ACZ76_03910 [glrK] activates the complex of ACZ76_03900 [glrR] + ACZ76_06675 [rpoN] by phosphorylation.
  The complex of ACZ76_01145 [cheA] + ACZ76_00445 [aer] group (ACZ76_00445 [aer], ACZ76_01135 [tsr], ACZ76_11335 [tsr], ACZ76_08675 [tar], ACZ76_01190 [trg], ACZ76_01130 [tap], ACZ76_00745 [mcp], ACZ76_08895 [mcp], ACZ76_02265 [mcp], ACZ76_06000 [mcp], ACZ76_15095 [mcp], ACZ76_15800 [mcp]) + ACZ76_01140 [cheW] activates ACZ76_01115 [cheY], ACZ76_01120 [cheB] and ACZ76_01490 [cheV] by phosphorylation.
  ACZ76_01120 [cheB] inhibits ACZ76_00445 [aer] group by demethylation.
  ACZ76_01125 [cheR] activates ACZ76_00445 [aer] group by methylation.
  Citrate is linked to ACZ76_01355 [dpiB] (relation type not given).
  ACZ76_01355 [dpiB] activates dpiA by phosphorylation.
  dpiA induces expression of ACZ76_01350 [citC], ACZ76_01345 [citD], ACZ76_01340 [citE], ACZ76_01335 [citF], ACZ76_01330 [citX], ACZ76_01325 [citG] and ACZ76_01320 [citT].
  Fumarate is linked to ACZ76_17495 [dcuS] (relation type not given).
  ACZ76_17495 [dcuS] activates ACZ76_17490 [dcuR] by phosphorylation.
  ACZ76_17490 [dcuR] induces expression of ACZ76_13435 [dcuB].
  Tetrathionate is linked to ACZ76_16940 [ttrS] (relation type not given).
  ACZ76_16940 [ttrS] activates ACZ76_16935 [ttrR] by phosphorylation.
  ACZ76_16935 [ttrR] induces expression of ACZ76_16955 [ttrA], ACZ76_16945 [ttrB] and ACZ76_16950 [ttrC].
  ACZ76_10645 [ssrA] activates ACZ76_10640 [ssrB] by phosphorylation.
  ACZ76_10640 [ssrB] induces expression of ACZ76_10645 [ssrA] and ACZ76_10640 [ssrB].
  ACZ76_01085 [flgM]/ACZ76_05915 [flgM] inhibits fliA/ACZ76_05805 [fliA].

## Genes
  phoR (ACZ76_13805): phosphate regulon sensor protein [K07636; EC 2.7.13.3]
  ACZ76_13800: transcriptional regulator PhoB [K07657]
  ACZ76_08970: phosphate ABC transporter substrate-binding protein [K02040]
  ACZ76_13810: phosphate ABC transporter substrate-binding protein [K02040]
  ACZ76_17410: sensor protein PhoQ [K07637; EC 2.7.13.3]
  ACZ76_17415: transcriptional regulator [K07660]
  envZ (ACZ76_08100): osmolarity sensor protein [K07638; EC 2.7.13.3]
  ompR (ACZ76_08105): osmolarity response regulator [K07659]
  ACZ76_15770: membrane protein [K09475]
  ACZ76_16620: porin [K09476]
  cpxA (ACZ76_09610): two-component sensor protein [K07640; EC 2.7.13.3]
  ACZ76_09615: transcriptional regulator [K07662]
  ACZ76_06420: modulator protein [K25864]
  ACZ76_12825: serine endoprotease [K04771; EC 3.4.21.107]
  ACZ76_05085: histidine kinase [K07641; EC 2.7.13.3]
  ACZ76_05090: transcriptional regulator [K07663]
  ACZ76_03595: histidine kinase [K07642; EC 2.7.13.3]
  ACZ76_03600: transcriptional regulator [K07664]
  ACZ76_03570: multidrug transporter [K07799]
  ACZ76_03575: multidrug transporter [K07788]
  ACZ76_03580: multidrug transporter [K07789]
  ACZ76_03590: transporter [K18326]
  ACZ76_03370: multidrug transporter [K18324]
  ACZ76_11405: sensor protein BasS/PmrB [K07643; EC 2.7.13.3]
  ACZ76_11410: XRE family transcriptional regulator [K07771]
  ACZ76_06040: hypothetical protein [K07810]
  ACZ76_06050: cobalt transporter [K07798]
  ACZ76_06055: cation transporter [K07787]
  ACZ76_01165: transcriptional regulator [K02403]
  ACZ76_01160: transcriptional regulator [K02402]
  ACZ76_00920: flagellin [K02406]
  ACZ76_05835: flagellar protein FlaA [K02406]
  fliA (ACZ76_00910): flagellar biosynthesis sigma factor [K02405]
  ACZ76_05805: flagellar biosynthesis sigma factor [K02405]
  ACZ76_01155: flagellar motor protein MotA [K02556]
  ACZ76_05800: flagellar motor protein MotA [K02556]
  ACZ76_15135: sensor protein KdpD [K07646; EC 2.7.13.3]
  ACZ76_15130: transcriptional regulator [K07667]
  ACZ76_15150: potassium-transporting ATPase subunit [K01546]
  ACZ76_15145: potassium-transporting ATPase subunit [K01547; EC 7.2.2.6]
  ACZ76_15140: potassium-transporting ATPase subunit [K01548]
  kdpF (ACZ76_15155): potassium-transporting ATPase subunit F [K01545]
  ACZ76_16090: cytochrome [K03532]
  ACZ76_06545: aerobic respiration control sensor protein ArcB [K07648; EC 2.7.13.3]
  ACZ76_12140: TorR family transcriptional regulator [K07773]
  dnaA (ACZ76_08855): chromosomal replication initiation protein [K02313]
  ACZ76_12620: outer membrane receptor protein [K19611]
  ACZ76_01355: histidine kinase [K07700; EC 2.7.13.3]
  dpiA (ACZ76_01360): two-component response regulator DpiA [K07702]
  ACZ76_01350: [citrate [pro-3S]-lyase] ligase [K01910; EC 6.2.1.22]
  ACZ76_01345: citrate lyase subunit gamma [K01646]
  ACZ76_01340: citrate lyase subunit beta [K01644; EC 4.1.3.34]
  ACZ76_01335: citrate lyase subunit alpha [K01643; EC 2.8.3.10]
  ACZ76_01330: 2-(5'-triphosphoribosyl)-3'-dephospho CoA synthase [K05964; EC 2.7.7.61]
  ACZ76_01325: 2-(5'-triphosphoribosyl)-3'-dephospho CoA synthase [K05966; EC 2.4.2.52]
  ACZ76_01320: citrate:succinate antiporter [K09477]
  ACZ76_17495: histidine kinase [K07701; EC 2.7.13.3]
  ACZ76_17490: transcriptional regulator [K07703]
  ACZ76_13435: C4-dicarboxylate transporter [K07792]
  ACZ76_05605: malate dehydrogenase [K00027; EC 1.1.1.38]
  ACZ76_02000: malate dehydrogenase [K00027; EC 1.1.1.38]
  ACZ76_17485: malate permease [K11616]
  ACZ76_17650: nitrate/nitrite sensor protein NarX [K07673; EC 2.7.13.3]
  ACZ76_05695: hypothetical protein [K07684]
  ACZ76_03360: transcriptional regulator NarP [K07685]
  ACZ76_11065: fumarate reductase [K00244; EC 1.3.5.1]
  ACZ76_11060: fumarate reductase [K00245; EC 1.3.5.1]
  ACZ76_11055: fumarate reductase [K00246]
  ACZ76_11050: fumarate reductase [K00247]
  ACZ76_09380: MFS transporter [K07783]
  ACZ76_01375: MFS transporter [K07783]
  ACZ76_09375: histidine kinase [K07675; EC 2.7.13.3]
  ACZ76_09370: transcriptional regulator [K07686]
  ACZ76_01370: histidine kinase [K20263; EC 2.7.13.3]
  ACZ76_01365: transcriptional regulator [K20264]
  rcsF (ACZ76_04505): membrane protein [K06080]
  ACZ76_15740: histidine kinase [K07677; EC 2.7.13.3]
  ACZ76_15750: tRNA(5-methylaminomethyl-2-thiouridylate) methyltransferase [K07676; EC 2.7.13.3]
  ACZ76_15745: transcriptional regulator [K07687]
  ACZ76_17855: hypothetical protein [K07687]
  ACZ76_12830: histidine kinase [K07678; EC 2.7.13.3]
  sirA (ACZ76_00725): response regulator [K07689]
  ACZ76_13350: carbon storage regulator [K03563]
  ACZ76_01405: histidine kinase [K07679; EC 2.7.13.3]
  ACZ76_01400: LuxR family transcriptional regulator [K07688]
  ACZ76_08830: beta-lactamase [K01467; EC 3.5.2.6]
  ACZ76_08375: pilus assembly protein PapD [K07346]
  ACZ76_01250: molecular chaperone [K07346]
  ACZ76_10015: fimbrial chaperone protein [K07346]
  ACZ76_08370: pilus assembly protein PapC [K07347]
  ACZ76_01260: fimbrial protein [K07347]
  ACZ76_01420: fimbrial protein [K07347]
  ACZ76_10010: fimbrial protein [K07347]
  ACZ76_06075: tight adherance operon protein [K02279]
  ACZ76_06080: secretin [K02280]
  ACZ76_06090: pilus assembly protein CpaE [K02282]
  ACZ76_06095: pilus assembly protein CpaF [K02283; EC 7.4.2.8]
  ACZ76_06100: tight adherance operon protein [K12510]
  ACZ76_06105: tight adherance operon protein [K12511]
  ACZ76_04660: protein-PII uridylyltransferase [K00990; EC 2.7.7.59]
  ACZ76_03890: nitrogen regulatory protein P-II 1 [K04751]
  glnL (ACZ76_09185): nitrogen regulation protein NR(II) [K07708; EC 2.7.13.3]
  glnG (ACZ76_09180): nitrogen regulation protein NR(I) [K07712]
  glnA (ACZ76_09190): glutamine synthetase [K01915; EC 6.3.1.2]
  ACZ76_08490: C4-dicarboxylate transporter [K11103]
  ACZ76_06675: RNA polymerase factor sigma-54 [K03092]
  ACZ76_03910: histidine kinase [K07711; EC 2.7.13.3]
  ACZ76_03900: response regulator GlrR [K07715]
  ACZ76_05775: hydrogenase 2 small subunit [K06282; EC 1.12.99.6]
  ACZ76_05760: hydrogenase 2 large subunit [K06281; EC 1.12.99.6]
  ACZ76_01125: chemotaxis protein CheR [K00575; EC 2.1.1.80]
  ACZ76_00745: chemotaxis protein [K03406]
  ACZ76_08895: chemotaxis protein [K03406]
  ACZ76_02265: chemotaxis protein [K03406]
  ACZ76_06000: chemotaxis protein [K03406]
  ACZ76_15095: chemotaxis protein [K03406]
  ACZ76_15800: chemotaxis protein [K03406]
  ACZ76_01135: chemotaxis protein [K05874]
  ACZ76_11335: chemotaxis protein [K05874]
  ACZ76_08675: chemotaxis protein [K05875]
  ACZ76_01190: chemotaxis protein [K05876]
  ACZ76_01130: methyl-accepting protein IV [K05877]
  ACZ76_00445: chemotaxis protein [K03776]
  ACZ76_01140: chemotaxis protein CheW [K03408]
  ACZ76_01145: chemotaxis protein CheA [K03407; EC 2.7.13.3]
  ACZ76_01115: chemotaxis protein CheY [K03413]
  ACZ76_01120: chemotaxis protein [K03412; EC 3.1.1.61, 3.5.1.44]
  ACZ76_01490: chemotaxis protein CheV [K03415]
  ACZ76_16940: histidine kinase [K13040; EC 2.7.13.3]
  ACZ76_16935: tetrathionate reductase [K13041]
  ACZ76_16955: tetrathionate reductase subunit [K08357]
  ACZ76_16945: tetrathionate reductase subunit [K08358]
  ACZ76_16950: tetrathionate reductase subunit [K08359]
  ACZ76_10645: histidine kinase [K14978]
  ACZ76_10640: regulator [K14979]
  ACZ76_05955: Fis family transcriptional regulator [K10943]
  artP (ACZ76_14940): arginine transporter ATP-binding subunit [K10004; EC 7.4.2.1]
  ACZ76_14945: amino acid ABC transporter permease [K10002]
  ACZ76_14950: amino acid ABC transporter permease [K10003]
  ACZ76_14955: amino acid transporter [K10001]
  ACZ76_07915: Crp/Fnr family transcriptional regulator [K10914]
  ACZ76_09330: enoyl-CoA hydratase [K13816]
  ACZ76_17500: glutaminase [K01425; EC 3.5.1.2]
  ACZ76_05355: glutaminase [K01425; EC 3.5.1.2]
  ACZ76_15265: cytochrome d terminal oxidase subunit 1 [K00425; EC 7.1.1.7]
  ACZ76_17660: cytochrome [K00425; EC 7.1.1.7]
  ACZ76_15270: cytochrome d ubiquinol oxidase subunit 2 [K00426; EC 7.1.1.7]
  ACZ76_17655: ubiquinol oxidase subunit II [K00426; EC 7.1.1.7]
  ACZ76_15275: cytochrome bd biosynthesis protein [K00424; EC 7.1.1.7]
  ACZ76_06225: membrane protein [K12340]
  ACZ76_10070: UDP-N-acetylglucosamine 2-epimerase [K01791; EC 5.1.3.14]
  wecC (ACZ76_10075): UDP-N-acetyl-D-mannosamine dehydrogenase [K02472; EC 1.1.1.336]
  ACZ76_01085: flagellar biosynthesis anti-sigma factor FlgM [K02398]
  ACZ76_05915: flagellar regulatory protein [K02398]

## Compounds on the reference map, across all species
Oxygen; Orthophosphate; L-Glutamate; D-Glucose; Manganese; Oxaloacetate; Zinc cation; Succinate; L-Aspartate; L-Glutamine; Copper; Nitrite; D-Glucose 6-phosphate; Fumarate; (S)-Malate; Citrate; Acetoacetate; CO; Potassium cation; Nitrate; Hydrogen; Nickel; Magnesium cation; Ubiquinone; Nitric oxide; L-Noradrenaline; Nitrogen; L-Adrenaline; Menaquinone; L-Fucose; Trimethylamine N-oxide; Bacitracin; Tetrathionate; (3R)-3-Hydroxydodecanoyl-[acyl-carrier protein]; 2-Demethylmenaquinone; Fe-enterobactin; Vancomycin; Lead; Polymyxin B; N-(3-(S)-Hydroxybutyryl)homoserine lactone; 3-Hydroxy-palmitic acid methyl ester; Ramoplanin A2; Colistin sulfate; Fe3+; AI-2; 3',5'-Cyclic diGMP; CAI-1; 12-Methyltetradecanoic acid; cis-11-Methyl-2-dodecenoic acid; AIP-1; CSP; AIP-2; AIP-3; AIP-4; AgrD1 peptide

This pathway is Two-component system - Yersinia aleksiciae.
KEGG pathway yak02020
Class: Environmental Information Processing > Signal transduction

Two-component signal transduction systems enable bacteria to sense, respond, and adapt to changes in their environment or in their intracellular state. Each two-component system consists of a sensor protein-histidine kinase (HK) and a response regulator (RR). In the prototypical two-component pathway, the sensor HK phosphorylates its own conserved His residue in response to a signal(s) in the environment. Subsequently, the phosphoryl group of HK is transferred onto a specific Asp residue on the RR. The activated RR can then effect changes in cellular physiology, often by regulating gene expression. Two-component pathways thus often enable cells to sense and respond to stimuli by inducing changes in transcription.

## Related pathways
  Oxidative phosphorylation; Peptidoglycan biosynthesis; Nitrogen metabolism; Bacterial chemotaxis; Flagellar assembly; Bacterial secretion system
